CTP biosynthesis via de novo pathway in Buchnera aphidicola (Schlechtendalia chinensis)

Class: Pyrimidine metabolism. Proteins placed by automatic annotation (unreviewed entries).

Sub-pathway: UDP from UMP (UMPK route)
Step 1 of 1: UMP kinase (EC 2.7.4.22). Genes: pyrH (XW81_01090, A0A172WDF0)
  UMP + ATP = UDP + ADP [RHEA:24400]

Sub-pathway: CTP from UDP
Step 2 of 2: CTP synthase (glutamine hydrolyzing) (EC 6.3.4.2). Genes: pyrG (XW81_01915, A0A172WDX2)
  UTP + L-glutamine + ATP + H2O = CTP + L-glutamate + ADP + phosphate + 2 H(+) [RHEA:26426]
  L-glutamine + H2O = L-glutamate + NH4(+) [RHEA:15889]
  UTP + NH4(+) + ATP = CTP + ADP + phosphate + 2 H(+) [RHEA:16597]
